L-proline degradation into L-glutamate in Antarcticibacterium arcticum

Class: Amino-acid degradation. Proteins placed by automatic annotation (unreviewed entries).

Sub-pathway: L-glutamate from L-proline
Step 2 of 2: L-glutamate gamma-semialdehyde dehydrogenase (EC 1.2.1.88). Genes: pruA (FK178_00135, A0A5B8YE47)
  L-glutamate 5-semialdehyde + NAD(+) + H2O = L-glutamate + NADH + 2 H(+) [RHEA:30235]
